A KEGG organism pathway
Organism: Dickeya chrysanthemi (Prokaryotes > Bacteria > Enterobacteria > Dickeya)
Genes are placed on KEGG's reference pathway by orthology. The organism may not use every step.
Only part of this genome's gene assignments is listed here.

[Reaction sequence 1 (genes listed for only part of it)]
1) 2-Oxoglutarate + Enzyme N6-(lipoyl)lysine => [Dihydrolipoyllysine-residue succinyltransferase] S-succinyldihydrolipoyllysine. 2-Oxoglutarate + Thiamin diphosphate <=> 3-Carboxy-1-hydroxypropyl-ThPP + CO2 (R00621, EC 1.2.4.2). Catalysed by 2-oxoglutarate dehydrogenase E1 component: Dd1591_2914. Then: 3-Carboxy-1-hydroxypropyl-ThPP + Enzyme N6-(lipoyl)lysine <=> [Dihydrolipoyllysine-residue succinyltransferase] S-succinyldihydrolipoyllysine + Thiamin diphosphate (R03316, EC 1.2.4.2). Catalysed by 2-oxoglutarate dehydrogenase E1 component: Dd1591_2914. Alternatively: 2-Oxoglutarate + Enzyme N6-(lipoyl)lysine <=> [Dihydrolipoyllysine-residue succinyltransferase] S-succinyldihydrolipoyllysine + CO2 (R01700, EC 1.2.4.2). Catalysed by 2-oxoglutarate dehydrogenase E1 component: Dd1591_2914.
2) [Dihydrolipoyllysine-residue succinyltransferase] S-succinyldihydrolipoyllysine <=> Succinyl-CoA + Enzyme N6-(dihydrolipoyl)lysine. Reaction R02570.
3) Enzyme N6-(dihydrolipoyl)lysine <=> Enzyme N6-(lipoyl)lysine. Enzyme N6-(dihydrolipoyl)lysine + NAD+ <=> Enzyme N6-(lipoyl)lysine + NADH + H+ (R07618, EC 1.8.1.4). Catalysed by dihydrolipoyl dehydrogenase: Dd1591_0636.
4) Succinyl-CoA <=> Succinate. Reaction R00405 or R00432 or R00727 or R10343.
5) Succinate <=> Fumarate. Quinone + Succinate <=> Hydroquinone + Fumarate (R02164, EC 1.3.5.1). Catalysed by succinate dehydrogenase cytochrome b subunit: Dd1591_2918; succinate dehydrogenase iron-sulfur subunit: Dd1591_0381.
6) Fumarate <=> (S)-Malate. (S)-Malate <=> Fumarate + H2O (R01082, EC 4.2.1.2). Catalysed by fumarate hydratase, class I: Dd1591_3258.
7) (S)-Malate <=> Oxaloacetate. (S)-Malate + NAD+ <=> Oxaloacetate + NADH + H+ (R00342, EC 1.1.1.37). Catalysed by malate dehydrogenase: Dd1591_3484.

[Reaction sequence 2]
1) Pyruvate + Thiamin diphosphate => 2-(alpha-Hydroxyethyl)thiamine diphosphate. Pyruvate + Thiamin diphosphate <=> 2-(alpha-Hydroxyethyl)thiamine diphosphate + CO2 (R00014, EC 1.2.4.1). Catalysed by pyruvate dehydrogenase E1 component: Dd1591_0634.
2) 2-(alpha-Hydroxyethyl)thiamine diphosphate + Enzyme N6-(lipoyl)lysine <=> [Dihydrolipoyllysine-residue acetyltransferase] S-acetyldihydrolipoyllysine + Thiamin diphosphate (R03270, EC 1.2.4.1). Catalysed by pyruvate dehydrogenase E1 component: Dd1591_0634.
3) [Dihydrolipoyllysine-residue acetyltransferase] S-acetyldihydrolipoyllysine <=> Acetyl-CoA + Enzyme N6-(dihydrolipoyl)lysine. Acetyl-CoA + Enzyme N6-(dihydrolipoyl)lysine <=> CoA + [Dihydrolipoyllysine-residue acetyltransferase] S-acetyldihydrolipoyllysine (R02569, EC 2.3.1.12). Catalysed by pyruvate dehydrogenase E2 component (dihydrolipoyllysine-residue acetyltransferase): Dd1591_0635.
  Alternative to steps 1-3: Pyruvate => Acetyl-CoA. Pyruvate + CoA + NAD+ <=> Acetyl-CoA + CO2 + NADH + H+ (R00209, EC 1.2.1.104). Catalysed by pyruvate dehydrogenase E1 component: Dd1591_0634; dihydrolipoyl dehydrogenase: Dd1591_0636; pyruvate dehydrogenase E2 component (dihydrolipoyllysine-residue acetyltransferase): Dd1591_0635. Alternatively: 2 Reduced ferredoxin + Acetyl-CoA + CO2 + 2 H+ <=> 2 Oxidized ferredoxin + Pyruvate + CoA (R01196, EC 1.2.7.1). Catalysed by pyruvate-ferredoxin/flavodoxin oxidoreductase: Dd1591_3355. Alternatively: Pyruvate + CoA + Oxidized flavodoxin <=> Acetyl-CoA + CO2 + Reduced flavodoxin (R10866, EC 1.2.8.1). Catalysed by pyruvate-ferredoxin/flavodoxin oxidoreductase: Dd1591_3355.
4) Enzyme N6-(dihydrolipoyl)lysine <=> Enzyme N6-(lipoyl)lysine. Reaction R07618 (Dd1591_0636), as in step 3 of reaction sequence 1.

[Reaction sequence 3 (genes listed for only part of it)]
1) Oxaloacetate + Acetyl-CoA <=> Citrate. Citrate + CoA <=> Acetyl-CoA + H2O + Oxaloacetate (R00351, EC 2.3.3.1). Catalysed by citrate synthase: Dd1591_2919.
2) Citrate <=> Isocitrate. Citrate <=> cis-Aconitate + H2O (R01325, EC 4.2.1.3). Catalysed by aconitate hydratase: Dd1591_1730; aconitate hydratase 2 / 2-methylisocitrate dehydratase: Dd1591_0639. Then: Isocitrate <=> cis-Aconitate + H2O (R01900, EC 4.2.1.3). Catalysed by aconitate hydratase: Dd1591_1730; aconitate hydratase 2 / 2-methylisocitrate dehydratase: Dd1591_0639. Alternatively: Citrate <=> Isocitrate (R01324, EC 4.2.1.3). Catalysed by aconitate hydratase: Dd1591_1730; aconitate hydratase 2 / 2-methylisocitrate dehydratase: Dd1591_0639.
3) Isocitrate => 2-Oxoglutarate. Reaction R01899 then R00268 or R00267 or R00709.

[Further reactions]
  Oxaloacetate => Phosphoenolpyruvate. ATP + Oxaloacetate <=> ADP + Phosphoenolpyruvate + CO2 (R00341, EC 4.1.1.49). Catalysed by phosphoenolpyruvate carboxykinase (ATP): Dd1591_0246.

The pathway described above: Citrate cycle (TCA cycle) - Dickeya chrysanthemi
KEGG pathway dze00020
Class: Metabolism > Carbohydrate metabolism

[Modules complete in this genome]
  Citrate cycle, first carbon oxidation, oxaloacetate => 2-oxoglutarate (M00010)
  Citrate cycle, second carbon oxidation, 2-oxoglutarate => oxaloacetate (M00011)
  Gluconeogenesis, oxaloacetate => fructose-6P (M00003)
  Pyruvate oxidation, pyruvate => acetyl-CoA (M00307)
